MapMan bin: Vesicle trafficking > post-Golgi trafficking > clathrin coated vesicle (CCV) machinery > clathrin triskelion structure
Species: Micromonas commoda
Database: MapMan bin assignment (PLAZA 5.0)
Identifier: 22.3.1.1
Parent bin: Vesicle trafficking > post-Golgi trafficking > clathrin coated vesicle (CCV) machinery
Child terms with annotated genes: Vesicle trafficking > post-Golgi trafficking > clathrin coated vesicle (CCV) machinery > clathrin triskelion structure > heavy chain (1)

Vesicle trafficking > post-Golgi trafficking > clathrin coated vesicle (CCV) machinery > clathrin triskelion structure > heavy chain (1):
MCO09G830
